# Purine metabolism - Christensenella minuta
KEGG pathway cmiu00230
Organism: Christensenella minuta (Prokaryotes > Bacteria > Clostridia > Christensenella)
Projected from a reference pathway through KEGG orthologs, so not all of it need apply to this organism.
Class: Metabolism > Nucleotide metabolism

[De novo purine biosynthesis, PRPP + glutamine => IMP (module M00048, partly present)]
1. 5-Phospho-alpha-D-ribose 1-diphosphate + L-Glutamine => 5-Phosphoribosylamine. 5-Phosphoribosylamine + Diphosphate + L-Glutamate <=> L-Glutamine + 5-Phospho-alpha-D-ribose 1-diphosphate + H2O (R01072, EC 2.4.2.14). Catalysed by amidophosphoribosyltransferase: B1H56_04640, B1H56_08695.
2. 5-Phosphoribosylamine => 5'-Phosphoribosylglycinamide. ATP + 5-Phosphoribosylamine + Glycine <=> ADP + Orthophosphate + 5'-Phosphoribosylglycinamide (R04144, EC 6.3.4.13). Catalysed by phosphoribosylamine---glycine ligase: B1H56_04620.
3. 5'-Phosphoribosylglycinamide => 5'-Phosphoribosyl-N-formylglycinamide. 10-Formyltetrahydrofolate + 5'-Phosphoribosylglycinamide <=> Tetrahydrofolate + 5'-Phosphoribosyl-N-formylglycinamide (R04325, EC 2.1.2.2). Catalysed by phosphoribosylglycinamide formyltransferase 1: B1H56_04630.
4. 5'-Phosphoribosyl-N-formylglycinamide => 2-(Formamido)-N1-(5'-phosphoribosyl)acetamidine. ATP + 5'-Phosphoribosyl-N-formylglycinamide + L-Glutamine + H2O <=> ADP + Orthophosphate + 2-(Formamido)-N1-(5'-phosphoribosyl)acetamidine + L-Glutamate (R04463, EC 6.3.5.3). Catalysed by phosphoribosylformylglycinamidine synthase: B1H56_11520.
5. 2-(Formamido)-N1-(5'-phosphoribosyl)acetamidine => Aminoimidazole ribotide. ATP + 2-(Formamido)-N1-(5'-phosphoribosyl)acetamidine <=> ADP + Orthophosphate + Aminoimidazole ribotide (R04208, EC 6.3.3.1). Catalysed by phosphoribosylformylglycinamidine cyclo-ligase: B1H56_04635.
6. Aminoimidazole ribotide => 5-Carboxyamino-1-(5-phospho-D-ribosyl)imidazole. Reaction R07404. No gene is listed for this step.
7. 5-Carboxyamino-1-(5-phospho-D-ribosyl)imidazole <=> 1-(5-Phospho-D-ribosyl)-5-amino-4-imidazolecarboxylate (R07405, EC 5.4.99.18). Catalysed by 5-(carboxyamino)imidazole ribonucleotide mutase: purE (B1H56_04650).
8. 1-(5-Phospho-D-ribosyl)-5-amino-4-imidazolecarboxylate <=> 1-(5'-Phosphoribosyl)-5-amino-4-(N-succinocarboxamide)-imidazole. ATP + 1-(5-Phospho-D-ribosyl)-5-amino-4-imidazolecarboxylate + L-Aspartate <=> ADP + Orthophosphate + 1-(5'-Phosphoribosyl)-5-amino-4-(N-succinocarboxamide)-imidazole (R04591, EC 6.3.2.6). Catalysed by phosphoribosylaminoimidazole-succinocarboxamide synthase: B1H56_04645.
9. 1-(5'-Phosphoribosyl)-5-amino-4-(N-succinocarboxamide)-imidazole <=> 1-(5'-Phosphoribosyl)-5-amino-4-imidazolecarboxamide. 1-(5'-Phosphoribosyl)-5-amino-4-(N-succinocarboxamide)-imidazole <=> Fumarate + 1-(5'-Phosphoribosyl)-5-amino-4-imidazolecarboxamide (R04559, EC 4.3.2.2). Catalysed by adenylosuccinate lyase: B1H56_03575.
10. 1-(5'-Phosphoribosyl)-5-amino-4-imidazolecarboxamide => 1-(5'-Phosphoribosyl)-5-formamido-4-imidazolecarboxamide. 10-Formyltetrahydrofolate + 1-(5'-Phosphoribosyl)-5-amino-4-imidazolecarboxamide <=> Tetrahydrofolate + 1-(5'-Phosphoribosyl)-5-formamido-4-imidazolecarboxamide (R04560, EC 2.1.2.3). Catalysed by phosphoribosylaminoimidazolecarboxamide formyltransferase / IMP cyclohydrolase: purH (B1H56_04625).
11. 1-(5'-Phosphoribosyl)-5-formamido-4-imidazolecarboxamide <=> IMP. IMP + H2O <=> 1-(5'-Phosphoribosyl)-5-formamido-4-imidazolecarboxamide (R01127, EC 3.5.4.10). Catalysed by phosphoribosylaminoimidazolecarboxamide formyltransferase / IMP cyclohydrolase: purH.

[Guanine ribonucleotide biosynthesis, IMP => GDP,GTP (module M00050, partly present)]
1. IMP => Xanthosine 5'-phosphate. IMP + NAD+ + H2O <=> Xanthosine 5'-phosphate + NADH + H+ (R01130, EC 1.1.1.205). Catalysed by IMP dehydrogenase: B1H56_04700.
2. Xanthosine 5'-phosphate => GMP. ATP + Xanthosine 5'-phosphate + Ammonia <=> AMP + Diphosphate + GMP (R01230, EC 6.3.5.2). Catalysed by GMP synthase (glutamine-hydrolysing): B1H56_04690. Alternatively: ATP + Xanthosine 5'-phosphate + L-Glutamine + H2O <=> AMP + Diphosphate + GMP + L-Glutamate (R01231, EC 6.3.5.2). Catalysed by GMP synthase (glutamine-hydrolysing): B1H56_04690.
3. GMP <=> GDP. ATP + GMP <=> ADP + GDP (R00332, EC 2.7.4.8). Catalysed by guanylate kinase: B1H56_04250.
4. GDP <=> GTP. Reaction R00330. No gene is listed for this step.

[Adenine ribonucleotide degradation, AMP => Urate (module M00958, partly present)]
1. AMP => IMP. Reaction R00181. No gene is listed for this step.
2. IMP => Inosine. IMP + H2O <=> Inosine + Orthophosphate (R01126, EC 3.1.3.5). Catalysed by 5'-nucleotidase: B1H56_14235; 5'/3'-nucleotidase: B1H56_03555.
3. From the substrate of step 1: AMP => Adenosine. AMP + H2O <=> Adenosine + Orthophosphate (R00183, EC 3.1.3.5). Catalysed by 5'-nucleotidase: B1H56_14235; 5'/3'-nucleotidase: B1H56_03555.
4. Adenosine => Inosine. Adenosine + H2O <=> Inosine + Ammonia (R01560, EC 3.5.4.4). Catalysed by purine-nucleoside/S-methyl-5'-thioadenosine phosphorylase / adenosine deaminase: pgeF (B1H56_02940).
5. Inosine <=> Hypoxanthine. Inosine + Orthophosphate <=> Hypoxanthine + alpha-D-Ribose 1-phosphate (R01863, EC 2.4.2.1). Catalysed by purine-nucleoside phosphorylase: B1H56_03505; purine-nucleoside/S-methyl-5'-thioadenosine phosphorylase / adenosine deaminase: pgeF.
6. Hypoxanthine => Xanthine. Reaction R01768 or R01769. No gene is listed for this step.
7. Xanthine => Urate. Reaction R02103 or R02107. No gene is listed for this step.

[Adenine ribonucleotide biosynthesis, IMP => ADP,ATP (module M00049, partly present)]
1. IMP => N6-(1,2-Dicarboxyethyl)-AMP. GTP + IMP + L-Aspartate <=> GDP + Orthophosphate + N6-(1,2-Dicarboxyethyl)-AMP (R01135, EC 6.3.4.4). Catalysed by adenylosuccinate synthase: B1H56_00220.
2. N6-(1,2-Dicarboxyethyl)-AMP => AMP. N6-(1,2-Dicarboxyethyl)-AMP <=> Fumarate + AMP (R01083, EC 4.3.2.2). Catalysed by adenylosuccinate lyase: B1H56_03575.
3. AMP <=> ADP. ATP + AMP <=> 2 ADP (R00127, EC 2.7.4.3). Catalysed by adenylate kinase: B1H56_10135.
4. ADP <=> ATP. Reaction R00331. No gene is listed for this step.

[Guanine ribonucleotide degradation, GMP => Urate (module M00959, partly present)]
1. GMP => Guanosine. GMP + H2O <=> Guanosine + Orthophosphate (R01227, EC 3.1.3.5). Catalysed by 5'-nucleotidase: B1H56_14235; 5'/3'-nucleotidase: B1H56_03555.
2. Guanosine <=> Guanine. Guanosine + Orthophosphate <=> Guanine + alpha-D-Ribose 1-phosphate (R02147, EC 2.4.2.1). Catalysed by purine-nucleoside phosphorylase: B1H56_03505; purine-nucleoside/S-methyl-5'-thioadenosine phosphorylase / adenosine deaminase: pgeF.
3. Guanine => Xanthine. Reaction R01676. No gene is listed for this step.
4. Xanthine => Urate. Reaction R02103 or R02107. No gene is listed for this step.

[Further reactions]
  D-Ribose 5-phosphate => 5-Phospho-alpha-D-ribose 1-diphosphate. ATP + D-Ribose 5-phosphate <=> AMP + 5-Phospho-alpha-D-ribose 1-diphosphate (R01049, EC 2.7.6.1). Catalysed by ribose-phosphate pyrophosphokinase: B1H56_08820.
  1-(5'-Phosphoribosyl)-5-amino-4-imidazolecarboxamide <=> 5-Amino-4-imidazolecarboxyamide. 1-(5'-Phosphoribosyl)-5-amino-4-imidazolecarboxamide + Diphosphate <=> 5-Amino-4-imidazolecarboxyamide + 5-Phospho-alpha-D-ribose 1-diphosphate (R04378, EC 2.4.2.7). Catalysed by adenine phosphoribosyltransferase: B1H56_04055.
  Hypoxanthine => IMP. IMP + Diphosphate <=> Hypoxanthine + 5-Phospho-alpha-D-ribose 1-diphosphate (R01132, EC 2.4.2.8). Catalysed by hypoxanthine phosphoribosyltransferase: hpt (B1H56_08835).
  Adenine <=> Deoxyadenosine. Deoxyadenosine + Orthophosphate <=> Adenine + 2-Deoxy-D-ribose 1-phosphate (R02557, EC 2.4.2.1). Catalysed by purine-nucleoside phosphorylase: B1H56_03505.
  dAMP <=> dADP. ATP + dAMP <=> ADP + dADP (R01547, EC 2.7.4.3). Catalysed by adenylate kinase: B1H56_10135.
  dAMP <=> Deoxyadenosine. dAMP + H2O <=> Deoxyadenosine + Orthophosphate (R02088, EC 3.1.3.5, 3.1.3.89). Catalysed by 5'-nucleotidase: B1H56_14235; 5'/3'-nucleotidase: B1H56_03555; 5'-deoxynucleotidase: B1H56_00785.
  Deoxyinosine <=> Hypoxanthine. Deoxyinosine + Orthophosphate <=> Hypoxanthine + 2-Deoxy-D-ribose 1-phosphate (R02748, EC 2.4.2.1). Catalysed by purine-nucleoside phosphorylase: B1H56_03505.
  AMP <=> Adenine. AMP + Diphosphate <=> Adenine + 5-Phospho-alpha-D-ribose 1-diphosphate (R00190, EC 2.4.2.7). Catalysed by adenine phosphoribosyltransferase: B1H56_04055.
  Adenosine <=> Adenine. Adenosine + Orthophosphate <=> Adenine + alpha-D-Ribose 1-phosphate (R01561, EC 2.4.2.1). Catalysed by purine-nucleoside phosphorylase: B1H56_03505; purine-nucleoside/S-methyl-5'-thioadenosine phosphorylase / adenosine deaminase: pgeF.
  Xanthine => Xanthosine 5'-phosphate. Xanthosine 5'-phosphate + Diphosphate <=> Xanthine + 5-Phospho-alpha-D-ribose 1-diphosphate (R02142, EC 2.4.2.8). Catalysed by hypoxanthine phosphoribosyltransferase: hpt.
  Xanthosine 5'-phosphate => Xanthosine. Xanthosine 5'-phosphate + H2O <=> Xanthosine + Orthophosphate (R02719, EC 3.1.3.5). Catalysed by 5'-nucleotidase: B1H56_14235; 5'/3'-nucleotidase: B1H56_03555.
  Xanthosine <=> Xanthine. Xanthosine + Orthophosphate <=> Xanthine + alpha-D-Ribose 1-phosphate (R02297, EC 2.4.2.1). Catalysed by purine-nucleoside phosphorylase: B1H56_03505.
  (S)-Ureidoglycolate <=> Urea + Glyoxylate. (S)-Ureidoglycolate <=> Glyoxylate + Urea (R00776, EC 4.3.2.3). Catalysed by ureidoglycolate lyase: B1H56_01685.
  Carbamoyl phosphate => HCO3- + Ammonia. ATP + Ammonia + HCO3- <=> ADP + Carbamoyl phosphate + H2O (R00150, EC 2.7.2.2). Catalysed by carbamate kinase: arcC (B1H56_06190).
  ADP => dADP. dADP + Thioredoxin disulfide + H2O <=> Thioredoxin + ADP (R02017, EC 1.17.4.1). Catalysed by ribonucleoside-diphosphate reductase alpha chain: B1H56_03205.
  ATP => dATP. ATP + Formate <=> dATP + CO2 + H2O (R11634, EC 1.1.98.6). Catalysed by ribonucleoside-triphosphate reductase (formate): B1H56_10630, B1H56_12050.
  Guanine => GMP. GMP + Diphosphate <=> Guanine + 5-Phospho-alpha-D-ribose 1-diphosphate (R01229, EC 2.4.2.8). Catalysed by hypoxanthine phosphoribosyltransferase: hpt.
  GDP => dGDP. dGDP + Thioredoxin disulfide + H2O <=> GDP + Thioredoxin (R02019, EC 1.17.4.1). Catalysed by ribonucleoside-diphosphate reductase alpha chain: B1H56_03205.
  dGTP => dGMP. dGTP + H2O <=> dGMP + Diphosphate (R01855, EC 3.6.1.-). Catalysed by XTP/dITP diphosphohydrolase: B1H56_04930.
  dGMP <=> Deoxyguanosine. dGMP + H2O <=> Deoxyguanosine + Orthophosphate (R01968, EC 3.1.3.5, 3.1.3.89). Catalysed by 5'-nucleotidase: B1H56_14235; 5'/3'-nucleotidase: B1H56_03555; 5'-deoxynucleotidase: B1H56_00785.
  dGMP <=> dGDP. ATP + dGMP <=> ADP + dGDP (R02090, EC 2.7.4.8). Catalysed by guanylate kinase: B1H56_04250.
  N6-Succino-2-amino-2'-deoxyadenylate => dZMP. N6-Succino-2-amino-2'-deoxyadenylate <=> dZMP + Fumarate (R12851, EC 4.3.2.2). Catalysed by adenylosuccinate lyase: B1H56_03575.
  dZMP => dZDP. dZMP + ATP <=> dZDP + ADP (R12852, EC 2.7.4.8). Catalysed by guanylate kinase: B1H56_04250.
  Deoxyguanosine <=> Guanine. Deoxyguanosine + Orthophosphate <=> Guanine + 2-Deoxy-D-ribose 1-phosphate (R01969, EC 2.4.2.1). Catalysed by purine-nucleoside phosphorylase: B1H56_03505.
  dGTP => Deoxyguanosine. dGTP + H2O <=> Deoxyguanosine + Triphosphate (R01856, EC 3.1.5.1). Catalysed by dGTPase: B1H56_02525.
  GTP => Guanosine 3'-diphosphate 5'-triphosphate. ATP + GTP <=> AMP + Guanosine 3'-diphosphate 5'-triphosphate (R00429, EC 2.7.6.5). Catalysed by GTP diphosphokinase / guanosine-3',5'-bis(diphosphate) 3'-diphosphatase: B1H56_04050.
  Guanosine 3',5'-bis(diphosphate) <=> GDP. Guanosine 3',5'-bis(diphosphate) + H2O <=> GDP + Diphosphate (R00336, EC 3.1.7.2). Catalysed by GTP diphosphokinase / guanosine-3',5'-bis(diphosphate) 3'-diphosphatase: B1H56_04050.
  GTP => dGTP. GTP + Formate <=> dGTP + CO2 + H2O (R11633, EC 1.1.98.6). Catalysed by ribonucleoside-triphosphate reductase (formate): B1H56_10630, B1H56_12050.
  ITP => IMP. ITP + H2O <=> IMP + Diphosphate (R00720, EC 3.6.1.66). Catalysed by XTP/dITP diphosphohydrolase: B1H56_04930.
  ADP-ribose => D-Ribose 5-phosphate. ADP-ribose + H2O <=> AMP + D-Ribose 5-phosphate (R01054, EC 3.6.1.13, 3.6.1.-). Catalysed by ADP-ribose diphosphatase: B1H56_07830.
  alpha-D-Ribose 1-phosphate <=> D-Ribose 5-phosphate (R01057, EC 5.4.2.2). Catalysed by phosphoglucomutase: B1H56_02750.
  XTP => Xanthosine 5'-phosphate. XTP + H2O <=> Xanthosine 5'-phosphate + Diphosphate (R02720, EC 3.6.1.66). Catalysed by XTP/dITP diphosphohydrolase: B1H56_04930.
  dITP => 2'-Deoxyinosine 5'-phosphate. dITP + H2O <=> 2'-Deoxyinosine 5'-phosphate + Diphosphate (R03531, EC 3.6.1.66). Catalysed by XTP/dITP diphosphohydrolase: B1H56_04930.
  3'-AMP => Adenosine. 3'-AMP + H2O <=> Adenosine + Orthophosphate (R01562, EC 3.1.3.6). Catalysed by 5'/3'-nucleotidase: B1H56_03555.
  Guanosine 3'-phosphate => Guanosine. Guanosine 3'-phosphate + H2O <=> Guanosine + Orthophosphate (R02148, EC 3.1.3.6). Catalysed by 5'/3'-nucleotidase: B1H56_03555.

[Modules complete in this genome]
  PRPP biosynthesis, ribose-5P => PRPP (M00005)
